A KEGG organism pathway
Organism: Clostridium diolis (Prokaryotes > Bacteria > Clostridia > Clostridium)
Projected from a reference pathway through KEGG orthologs, so not all of it need apply to this organism.

Genes
ligA (F3K33_01950): NAD-dependent DNA ligase LigA [K01972; EC 6.5.1.2]
F3K33_01705: DNA helicase [K02314; EC 5.6.2.3]
F3K33_26085: replicative DNA helicase [K02314; EC 5.6.2.3]
F3K33_04635: DNA primase [K02316; EC 2.7.7.101]
polA (F3K33_04380): DNA polymerase I [K02335; EC 2.7.7.7]
F3K33_24900: DNA polymerase III subunit alpha [K02337; EC 2.7.7.7]
F3K33_00010: DNA polymerase III subunit beta [K02338; EC 2.7.7.7]
holA (F3K33_04475): DNA polymerase III subunit delta [K02340; EC 2.7.7.7]
F3K33_00735: DNA polymerase III subunit delta' [K02341; EC 2.7.7.7]
F3K33_05315: 3'-5' exonuclease [K02342; EC 2.7.7.7]
dnaX (F3K33_25450): DNA polymerase III subunit gamma/tau [K02343; EC 2.7.7.7]
F3K33_12705: ribonuclease HI [K03469; EC 3.1.26.4]
F3K33_06360: ribonuclease HII [K03470; EC 3.1.26.4]
polC (F3K33_16320): DNA polymerase III subunit alpha [K03763; EC 2.7.7.7]

The pathway described above: DNA replication - Clostridium diolis
KEGG pathway cdy03030
Class: Genetic Information Processing > Replication and repair

A complex network of interacting proteins and enzymes is required for DNA replication. Generally, DNA replication follows a multistep enzymatic pathway. At the DNA replication fork, a DNA helicase (DnaB or MCM complex) precedes the DNA synthetic machinery and unwinds the duplex parental DNA in cooperation with the SSB or RPA. On the leading strand, replication occurs continuously in a 5 to 3 direction, whereas on the lagging strand, DNA replication occurs discontinuously by synthesis and joining of short Okazaki fragments. In prokaryotes, the leading strand replication apparatus consists of a DNA polymerase (pol III core), a sliding clamp (beta), and a clamp loader (gamma delta complex). The DNA primase (DnaG) is needed to form RNA primers. Normally, during replication of the lagging-strand DNA template, an RNA primer is removed either by an RNase H or by the 5 to 3 exonuclease activity of DNA pol I, and the DNA ligase joins the Okazaki fragments. In eukaryotes, three DNA polymerases (alpha, delta, and epsilon) have been identified. DNA primase forms a permanent complex with DNA polymerase alpha. PCNA and RFC function as a clamp and a clamp loader. FEN 1 and RNase H1 remove the RNA from the Okazaki fragments and DNA ligase I joins the DNA.
